A KEGG organism pathway
Organism: Pandoraea sputorum (Prokaryotes > Bacteria > Betaproteobacteria > Pandoraea)
The steps and any description are KEGG's general ones. This genome's genes are matched to them by orthology.
Only part of this genome's gene assignments is listed here.

Interactions and regulation (reference wiring, genes placed by orthology)
Key: -> activation, -| inhibition, => induced expression, =| repressed expression, --- binding, -+- dissociation, ..> indirect effect, -/- lost interaction, ... state change.
NA29_05930 [iscS]/NA29_19500 [iscS] -> NA29_12145 [TST]
NA29_05930 [iscS]/NA29_19500 [iscS] -> NA29_12080 [tusA]
NA29_05930 [iscS]/NA29_19500 [iscS] -> NA29_06730 [moeB]

Genes
NA29_08930: tRNA-uridine 2-sulfurtransferase [K00566; EC 2.8.1.13]
NA29_12145: thiosulfate/3-mercaptopyruvate sulfurtransferase [K01011; EC 2.8.1.1, 2.8.1.2]
NA29_02475: sulfur carrier protein [K03154]
NA29_17615: molybdopterin synthase catalytic subunit [K03635; EC 2.8.1.12]
NA29_09770: cyclic pyranopterin monophosphate synthase [K03637; EC 4.6.1.17]
NA29_25110: GTP 3',8-cyclase [K03639; EC 4.1.99.22]
NA29_19825: molybdopterin adenylyltransferase [K03831; EC 2.7.7.75]
NA29_12080: tRNA 2-thiouridine synthesizing protein A [K04085; EC 2.8.1.-]
NA29_05930: class V aminotransferase [K04487; EC 2.8.1.7]
NA29_19500: IscS subfamily cysteine desulfurase [K04487; EC 2.8.1.7]
NA29_06730: molybdopterin-synthase adenylyltransferase [K21029; EC 2.7.7.80]

This pathway is Sulfur relay system - Pandoraea sputorum.
KEGG pathway pspu04122
Class: Genetic Information Processing > Folding, sorting and degradation
